Pathway: Carbon fixation pathways in prokaryotes - Pseudomonas wadenswilerensis B21-022
KEGG pathway pwd00720
Organism: Pseudomonas wadenswilerensis B21-022
Projected from a reference pathway through KEGG orthologs, so not all of it need apply to this organism.
Only part of this genome's gene assignments is listed here.
Class: Metabolism > Energy metabolism

Reactions:
* Acetyl-CoA => Malonyl-CoA. ATP + Acetyl-CoA + HCO3- <=> ADP + Orthophosphate + Malonyl-CoA (R00742, EC 6.4.1.2). Catalysed by acetyl-CoA carboxylase, biotin carboxylase subunit: accC (LOY45_02840); acetyl-CoA carboxylase carboxyl transferase subunit beta: accD (LOY45_18675).
* Phosphoenolpyruvate => Oxaloacetate. Orthophosphate + Oxaloacetate <=> H2O + Phosphoenolpyruvate + CO2 (R00345, EC 4.1.1.31). Catalysed by phosphoenolpyruvate carboxylase: ppc (LOY45_05610).
* Succinate => Succinyl-CoA. ATP + Succinate + CoA <=> ADP + Orthophosphate + Succinyl-CoA (R00405, EC 6.2.1.5). Catalysed by succinyl-CoA synthetase alpha subunit: sucD (LOY45_08510); succinyl-CoA synthetase beta subunit: sucC (LOY45_08505).
* Isocitrate => cis-Aconitate. Isocitrate <=> cis-Aconitate + H2O (R01900, EC 4.2.1.3). Catalysed by aconitate hydratase 2 / 2-methylisocitrate dehydratase: acnB (LOY45_17520).
* cis-Aconitate => Citrate. Citrate <=> cis-Aconitate + H2O (R01325, EC 4.2.1.3). Catalysed by aconitate hydratase 2 / 2-methylisocitrate dehydratase: acnB.
